Exchange and demand reactions in Gracilibacillus orientalis CGMCC 1 4250
Subsystem of EMBL GEMs Gracilibacillus orientalis CGMCC 1 4250, a genome-scale metabolic model of Gracilibacillus orientalis CGMCC 1 4250. It holds 192 reactions.

Boundary reactions, extracellular space, both ways: (R)-Propane-1,2-diol; D-Glucose; H2O; 2',3'-Cyclic AMP; 2',3'-Cyclic CMP; 2',3'-Cyclic GMP; 2',3'-Cyclic UMP; 2-Dehydro-D-gluconate; H+; 2 Hydroxymethyl phenol; 2-Phosphoglycolate; L-Leucine; 3'-AMP; 3'-cmp; 3'-GMP; 3-Methylbutanoic acid; 3'-UMP; 4-Hydroxybenzaldehyde; 4-Hydroxybenzoate; L-Alanine; Chloride; L-alanine-D-glutamate-meso-2,6-diaminoheptanedioate-D-alanine; 5-Methylthio-D-ribose; L-Arabinose; L Arabinitol; 4-Aminobutanoate; Acetaldehyde; N-Acetyl-D-glucosamine; Acetate; Choline; N-Acetyl-D-mannosamine; Phosphate; Riboflavin; Adenosine; Ammonium; L-Malate; D-Alanyl-D-alanine; L-Cysteine; D-Alanine; L-Glutamine; Glycine; Cys-Gly; Maltose; Maltotriose; Amylose (n=300 repeat units, alpha-1,4-glc); N-Acetyl-D-glucosamine(anhydrous)N-Acetylmuramic acid; Fe3+; Arbutin; L-Lysine; Ornithine; L-Phenylalanine; Potassium; L-Proline; Beta-Alanine; Cellobiose; Methanol; Alpha Methyl D glucoside; Beta Methylglucoside; Butanesulfonate; Butyrate (n-C4:0); Benzyl alcohol; Benzoate; Calcium; 1,5-Diaminopentane; Cellulose (n=6 repeating units); Choline sulfate; Citrate; Magnesium; Mn2+; Co2+; Zinc; Succinate; Formate; Oxalate; CO2; L-Carnitine; Cytosine; Cu2+; O2; L-Glutamate; Cytidine; Deoxyadenosine; DAMP; DCMP; Deoxycytidine; 2-Dehydro-3-deoxy-D-gluconate; D-Lactate; Deoxyribose; D-Serine; Deoxyuridine; D-Galacturonate; Ethanolamine; Ethanol; H2; Fe2+; Enterochelin; D-Fructose; L-Fucose; D-Galactose; D-Glucosamine; Reduced glutathione; D Gluconate; D-Glucuronate; Beta-1,3/1,4-glucan (Barley, n=6, Glc beta1->3,4 Glc); Beta-1,3/1,4-glucan (Barley, n=4, Glc beta1->3,4 Glc); Glycerol 3-phosphate; Glycine betaine; Glycogen (n=1500 repeat units) (glc alpha 1,4/6 glc); Glycerol; Guanosine; Oxidized glutathione; Hydrogen peroxide; Guanine; Hydrogen sulfide; Protoheme; Hexanesulfonate; L-Histidine; 4-Hydroxyphenylacetate; Hydroquinone; Hypoxanthine; Taurine; L-Isoleucine; Alpha L Arabinan; Lactose; L-Lactate; Laminaribiose; Maltoheptaose; Maltotetraose; D-Mannose; Mannotetraose; Two linked disacharide pentapeptide murein units (uncrosslinked, middle of chain); Two disacharide linked murein units, pentapeptide crosslinked tetrapeptide (A2pm->D-ala) (middle of chain); Two disacharide linked murein units, pentapeptide corsslinked tripeptide (A2pm->A2pm) (middle of chain); Three linked disacharide pentapeptide murein units (uncrosslinked, middle of chain); Three disacharide linked murein units (pentapeptide crosslinked tetrapeptide (A2pm->D-ala) tetrapeptide corsslinked tetrapeptide (A2pm->D-ala)) (middle of chain); Two disacharide linked murein units, tetrapeptide corsslinked tetrapeptide (A2pm->D-ala) (middle of chain); Three disacharide linked murein units (tetrapeptide crosslinked tetrapeptide (A2pm->D-ala) & tetrapeptide corsslinked tetrapeptide (A2pm->D-ala)) (middle of chain); Two linked disacharide pentapeptide and tetrapeptide murein units (uncrosslinked, middle of chain); Two linked disacharide tetrapeptide murein units (uncrosslinked, middle of chain); Two linked disacharide tetrapeptide and tripeptide murein units (uncrosslinked, middle of chain); Two linked disacharide pentapeptide and tripeptide murein units (uncrosslinked, middle of chain); Melibiose; L-Methionine; L Methionine S oxide; D-Mannitol; Undecaprenyl-diphospho-N-acetylmuramoyl-(N-acetylglucosamine)-L-ala-D-glu-meso-2,6-diaminopimeloyl-D-ala-D-ala; Undecaprenyl diphosphate; Methanesulfonate; Nitrite; UMP.
Boundary reactions, extracellular space, both ways: Nitrate; Nitric oxide; Uridine; Undecaprenyl diphosphate galactose-rhamnose-mannose-abequose-acetyl; (R)-Pantothenate; Propionate (n-C3:0); Phenylpropanoate; Putrescine; Pyruvate; Sulfate; Urate; L-Tryptophan; L-Tyrosine; L-Valine; Raffinose; Spermidine; D-Ribose; L-Rhamnose; Salicin; D-Sorbitol; Shikimate; Sulfur; Sucrose; Thiamin; Thymidine; Toluene; Trehalose; Undecaprenyl phosphate; Uracil; Xanthine; Xylan (12 backbone units, 3 glcur side chain); Xylan (4 backbone units, 1 glcur side chain); Xylan (8 backbone units, 2 glcur side chain); Xylotriose; D-Xylose; Xylobiose; L-Xylulose.
Boundary reactions, cytosol, leaves the system: P-Cresol; 5'-deoxyribose; 4-hydroxy-5-methyl-3(2H)-furanone; Lipoate (protein bound); Siroheme.